Pathway: Valine, leucine and isoleucine biosynthesis - Acetobacter pomorum
KEGG pathway apom00290
Organism: Acetobacter pomorum (Prokaryotes > Bacteria > Alphaproteobacteria > Acetobacter)
Derived from the reference map by orthology, which does not show that the pathway is active here.
Only part of this genome's gene assignments is listed here.
Class: Metabolism > Amino acid metabolism

## Valine/isoleucine biosynthesis, pyruvate => valine / 2-oxobutanoate => isoleucine (module M00019, complete in this genome)
1) Pyruvate => (S)-2-Acetolactate. (S)-2-Acetolactate + CO2 <=> 2 Pyruvate (R00226, EC 2.2.1.6). Catalysed by acetolactate synthase I/II/III large subunit: CPF11_05370, ilvB (CPF11_10585); acetolactate synthase I/III small subunit: CPF11_10590.
2) (S)-2-Acetolactate <=> 3-Hydroxy-3-methyl-2-oxobutanoic acid (R05071, EC 1.1.1.86). Catalysed by ketol-acid reductoisomerase: CPF11_10595.
3) 3-Hydroxy-3-methyl-2-oxobutanoic acid <=> (R)-2,3-Dihydroxy-3-methylbutanoate. (R)-2,3-Dihydroxy-3-methylbutanoate + NADP+ <=> 3-Hydroxy-3-methyl-2-oxobutanoic acid + NADPH + H+ (R04440, EC 1.1.1.86). Catalysed by ketol-acid reductoisomerase: CPF11_10595.
- Alternative to steps 2-3: (S)-2-Acetolactate => (R)-2,3-Dihydroxy-3-methylbutanoate. (R)-2,3-Dihydroxy-3-methylbutanoate + NADP+ <=> (S)-2-Acetolactate + NADPH + H+ (R04439, EC 1.1.1.86). Catalysed by ketol-acid reductoisomerase: CPF11_10595.
4) (R)-2,3-Dihydroxy-3-methylbutanoate => 3-Methyl-2-oxobutanoic acid. (R)-2,3-Dihydroxy-3-methylbutanoate <=> 3-Methyl-2-oxobutanoic acid + H2O (R04441, EC 4.2.1.9). Catalysed by dihydroxy-acid dehydratase: CPF11_08340.
5) 3-Methyl-2-oxobutanoic acid => L-Valine. L-Valine + 2-Oxoglutarate <=> 3-Methyl-2-oxobutanoic acid + L-Glutamate (R01214, EC 2.6.1.42). Catalysed by branched-chain amino acid aminotransferase: CPF11_09880.
6) New starting compound: 2-Oxobutanoate => (S)-2-Aceto-2-hydroxybutanoate. Pyruvate + 2-Oxobutanoate <=> (S)-2-Aceto-2-hydroxybutanoate + CO2 (R08648, EC 2.2.1.6). Catalysed by acetolactate synthase I/II/III large subunit: CPF11_05370, ilvB; acetolactate synthase I/III small subunit: CPF11_10590.
7) (S)-2-Aceto-2-hydroxybutanoate <=> (R)-3-Hydroxy-3-methyl-2-oxopentanoate (R05069, EC 1.1.1.86). Catalysed by ketol-acid reductoisomerase: CPF11_10595.
8) (R)-3-Hydroxy-3-methyl-2-oxopentanoate <=> (R)-2,3-Dihydroxy-3-methylpentanoate. (R)-2,3-Dihydroxy-3-methylpentanoate + NADP+ <=> (R)-3-Hydroxy-3-methyl-2-oxopentanoate + NADPH + H+ (R05068, EC 1.1.1.86). Catalysed by ketol-acid reductoisomerase: CPF11_10595.
9) (R)-2,3-Dihydroxy-3-methylpentanoate => (S)-3-Methyl-2-oxopentanoic acid. (R)-2,3-Dihydroxy-3-methylpentanoate <=> (S)-3-Methyl-2-oxopentanoic acid + H2O (R05070, EC 4.2.1.9). Catalysed by dihydroxy-acid dehydratase: CPF11_08340.
10) (S)-3-Methyl-2-oxopentanoic acid => L-Isoleucine. L-Isoleucine + 2-Oxoglutarate <=> (S)-3-Methyl-2-oxopentanoic acid + L-Glutamate (R02199, EC 2.6.1.42). Catalysed by branched-chain amino acid aminotransferase: CPF11_09880.

## Leucine biosynthesis, 2-oxoisovalerate => 2-oxoisocaproate (module M00432, complete in this genome)
1) 3-Methyl-2-oxobutanoic acid + Acetyl-CoA => alpha-Isopropylmalate. alpha-Isopropylmalate + CoA <=> Acetyl-CoA + 3-Methyl-2-oxobutanoic acid + H2O (R01213, EC 2.3.3.13). Catalysed by 2-isopropylmalate synthase: CPF11_06955.
2) alpha-Isopropylmalate <=> (2R,3S)-3-Isopropylmalate. alpha-Isopropylmalate <=> 2-Isopropylmaleate + H2O (R03968, EC 4.2.1.33). Catalysed by 3-isopropylmalate/(R)-2-methylmalate dehydratase large subunit: leuC (CPF11_11730); 3-isopropylmalate/(R)-2-methylmalate dehydratase small subunit: leuD (CPF11_11735). Then: (2R,3S)-3-Isopropylmalate <=> 2-Isopropylmaleate + H2O (R04001, EC 4.2.1.33). Catalysed by 3-isopropylmalate/(R)-2-methylmalate dehydratase large subunit: leuC; 3-isopropylmalate/(R)-2-methylmalate dehydratase small subunit: leuD.
3) (2R,3S)-3-Isopropylmalate => 4-Methyl-2-oxopentanoate. (2R,3S)-3-Isopropylmalate + NAD+ <=> (2S)-2-Isopropyl-3-oxosuccinate + NADH + H+ (R04426, EC 1.1.1.85). Catalysed by 3-isopropylmalate dehydrogenase: leuB (CPF11_11740). Then: 4-Methyl-2-oxopentanoate + CO2 <=> (2S)-2-Isopropyl-3-oxosuccinate (R01652). Non-enzymatic.

## Isoleucine biosynthesis, pyruvate => 2-oxobutanoate (module M00535, partly present)
1) Pyruvate => (R)-2-Methylmalate. Reaction R07399.
2) (R)-2-Methylmalate => 2-Methylmaleate. (R)-2-Methylmalate <=> 2-Methylmaleate + H2O (R03896, EC 4.2.1.35). Catalysed by 3-isopropylmalate/(R)-2-methylmalate dehydratase large subunit: leuC; 3-isopropylmalate/(R)-2-methylmalate dehydratase small subunit: leuD.
3) 2-Methylmaleate => D-erythro-3-Methylmalate. 2-Methylmaleate + H2O <=> D-erythro-3-Methylmalate (R03898, EC 4.2.1.35). Catalysed by 3-isopropylmalate/(R)-2-methylmalate dehydratase large subunit: leuC; 3-isopropylmalate/(R)-2-methylmalate dehydratase small subunit: leuD.
4) D-erythro-3-Methylmalate => 2-Oxobutanoate. 2-Oxobutanoate + CO2 + NADH + H+ <=> D-erythro-3-Methylmalate + NAD+ (R00994, EC 1.1.1.85). Catalysed by 3-isopropylmalate dehydrogenase: leuB.

## Further reactions
- L-Threonine => 2-Oxobutanoate. L-Threonine <=> 2-Oxobutanoate + Ammonia (R00996, EC 4.3.1.19). Catalysed by threonine dehydratase: CPF11_02505.
- L-Leucine <=> 4-Methyl-2-oxopentanoate. L-Leucine + 2-Oxoglutarate <=> 4-Methyl-2-oxopentanoate + L-Glutamate (R01090, EC 2.6.1.42). Catalysed by branched-chain amino acid aminotransferase: CPF11_09880.

## Modules complete in this genome
- Valine/isoleucine biosynthesis, pyruvate => valine / 2-oxobutanoate => isoleucine (M00019)
- Isoleucine biosynthesis, threonine => 2-oxobutanoate => isoleucine (M00570)
- Leucine biosynthesis, 2-oxoisovalerate => 2-oxoisocaproate (M00432)
